A KEGG organism pathway
Organism: Exiguobacterium sp. U13-1 (Prokaryotes > Bacteria > Bacilli > Exiguobacterium)
The steps and any description are KEGG's general ones. This genome's genes are matched to them by orthology.

## Reactions
* NADPH + Glutathione disulfide => NADP+ + Glutathione. 2 Glutathione + NADP+ <=> Glutathione disulfide + NADPH + H+ (R00115, EC 1.8.1.7). Catalysed by glutathione reductase (NADPH): ESP131_14135.
* Glutathione => Glutathione disulfide. Hydrogen peroxide + 2 Glutathione <=> Glutathione disulfide + 2 H2O (R00274, EC 1.11.1.9). Catalysed by glutathione peroxidase: ESP131_08975, ESP131_16080.
* Cys-Gly => Glycine + L-Cysteine. Cys-Gly + H2O <=> L-Cysteine + Glycine (R00899, EC 3.4.11.1). Catalysed by leucyl aminopeptidase: ESP131_14820.
* R-S-Cysteinylglycine => S-Substituted L-cysteine + Glycine. R-S-Cysteinylglycine + H2O <=> S-Substituted L-cysteine + Glycine (R04951, EC 3.4.11.1). Catalysed by leucyl aminopeptidase: ESP131_14820.
* NADP+ => NADPH. Isocitrate + NADP+ <=> 2-Oxoglutarate + CO2 + NADPH + H+ (R00267, EC 1.1.1.42). Catalysed by isocitrate dehydrogenase: ESP131_14345.
* NADP+ => NADPH. 6-Phospho-D-gluconate + NADP+ <=> D-Ribulose 5-phosphate + CO2 + NADPH + H+ (R01528, EC 1.1.1.44). Catalysed by 6-phosphogluconate dehydrogenase: ESP131_01925.
* Putrescine => Spermidine. S-Adenosylmethioninamine + Putrescine <=> 5'-Methylthioadenosine + Spermidine (R01920, EC 2.5.1.16). Catalysed by spermidine synthase: ESP131_03720.
* Cadaverine => Aminopropylcadaverine. S-Adenosylmethioninamine + Cadaverine <=> 5'-Methylthioadenosine + Aminopropylcadaverine (R08359, EC 2.5.1.16). Catalysed by spermidine synthase: ESP131_03720.

The pathway described above: Glutathione metabolism - Exiguobacterium sp. U13-1
KEGG pathway exu00480
Class: Metabolism > Metabolism of other amino acids
